Organism: Myroides albus. Proteins placed by automatic annotation (unreviewed entries).

Sub-pathway: S-adenosyl-L-methionine from L-methionine
Step 1 of 1: methionine adenosyltransferase (EC 2.5.1.6). Genes: metK (GJV76_03135, A0A6I3LMB6)
  L-methionine + ATP + H2O = S-adenosyl-L-methionine + phosphate + diphosphate [RHEA:21080]

Pathway: S-adenosyl-L-methionine biosynthesis (amino-acid biosynthesis) in Myroides albus.
